Taurine and hypotaurine metabolism in Butyricimonas faecalis
Subsystem of 2093856.3 (emmamglass/ProbioticsAndWomensHealth), a genome-scale metabolic model of Butyricimonas faecalis. It holds 4 reactions and 3 genes.
The model file names no subsystems; reactions are grouped by the subsystem or pathway that their identifiers have in BiGG, VMH, KEGG or MetaCyc, so a group may be only a fragment of its pathway.
Gene identifiers with a prefix, such as buy:D8S85_00075, appear to be sequence matches in KEGG and can belong to other species.

- 3-Sulfinoalanine + H+ -> Hypotaurine + CO2 in the cytosol. 3-Sulfino-L-alanine carboxy-lyase (EC 4.1.1.15, 4.1.1.29), encoded by buy:D8S85_00075.
- L-Cysteate + H+ -> Taurine + CO2 in the cytosol. 3-Sulfo-L-Alanine Carboxy-Lyase (Taurine-Forming) (EC 4.1.1.-, 4.1.1.15, 4.1.1.29), encoded by buy:D8S85_00075.
- Phosphate + Acetyl-CoA <-> Acetylphosphate + CoA in the cytosol. Acetyl-Coa:Phosphate Acetyltransferase (EC 2.3.1.8), encoded by buy:D8S85_03400.
- ATP + Acetate <-> ADP + Acetylphosphate in the cytosol. Acetate Kinase (Ec:2.7.2.1) (EC 2.7.2.15), encoded by buy:D8S85_03405.